Ubiquinone biosynthesis in Roseovarius halotolerans

Class: Cofactor biosynthesis. Proteins placed by automatic annotation (unreviewed entries).

Member: 4-hydroxybenzoate polyprenyltransferase (EC 2.5.1.39). Genes: ubiA (ROH8110_01501, A0A1X6YUH5)
  all-trans-octaprenyl diphosphate + 4-hydroxybenzoate = 4-hydroxy-3-(all-trans-octaprenyl)benzoate + diphosphate [RHEA:27782]
Member: 2-methoxy-6-polyprenyl-1,4-benzoquinol methylase (EC 2.1.1.201); demethylmenaquinone methyltransferase (EC 2.1.1.163). Genes: ubiE (ROH8110_01990, A0A1X6Z1H9)
  a 2-methoxy-6-(all-trans-polyprenyl)benzene-1,4-diol + S-adenosyl-L-methionine = a 5-methoxy-2-methyl-3-(all-trans-polyprenyl)benzene-1,4-diol + S-adenosyl-L-homocysteine + H(+) [RHEA:28286]
  a 2-demethylmenaquinol + S-adenosyl-L-methionine = a menaquinol + S-adenosyl-L-homocysteine + H(+) [RHEA:42640]
Member: 3-demethylubiquinol 3-O-methyltransferase (EC 2.1.1.64); 2-polyprenyl-6-hydroxyphenol methylase (EC 2.1.1.222). Genes: ubiG_2 (ROH8110_02108, A0A1X6Z380)
  a 3-demethylubiquinol + S-adenosyl-L-methionine = a ubiquinol + S-adenosyl-L-homocysteine + H(+) [RHEA:44380]
  a 3-(all-trans-polyprenyl)benzene-1,2-diol + S-adenosyl-L-methionine = a 2-methoxy-6-(all-trans-polyprenyl)phenol + S-adenosyl-L-homocysteine + H(+) [RHEA:31411]
Other members. Genes: ubiI (ROH8110_00504, A0A1X6YCP4), ubiB (ROH8110_01991, A0A1X6Z287), yhbU (ROH8110_03155, A0A1X6ZP16), ubiV (ROH8110_03154, A0A1X6ZP49)
